DTTP biosynthesis in Acidiphilium cryptum JF-5

Class: Pyrimidine metabolism. Proteins placed by automatic annotation (unreviewed entries).

Member: thymidylate synthase (FAD) (EC 2.1.1.148). Genes: thyX (Acry_0045, A5FUJ2)
  dUMP + (6R)-5,10-methylene-5,6,7,8-tetrahydrofolate + NADPH + H(+) = dTMP + (6S)-5,6,7,8-tetrahydrofolate + NADP(+) [RHEA:29043]
